Ubiquinone biosynthesis in Hyphomonas beringensis

Class: Cofactor biosynthesis. Proteins placed by automatic annotation (unreviewed entries).

Member: 4-hydroxybenzoate polyprenyltransferase (EC 2.5.1.39). Genes: ubiA (HY29_12275, A0A062UCP8)
  all-trans-octaprenyl diphosphate + 4-hydroxybenzoate = 4-hydroxy-3-(all-trans-octaprenyl)benzoate + diphosphate [RHEA:27782]
Member: 2-methoxy-6-polyprenyl-1,4-benzoquinol methylase (EC 2.1.1.201); demethylmenaquinone methyltransferase (EC 2.1.1.163). Genes: ubiE (HY29_10005, A0A062UH65)
  a 2-methoxy-6-(all-trans-polyprenyl)benzene-1,4-diol + S-adenosyl-L-methionine = a 5-methoxy-2-methyl-3-(all-trans-polyprenyl)benzene-1,4-diol + S-adenosyl-L-homocysteine + H(+) [RHEA:28286]
  a 2-demethylmenaquinol + S-adenosyl-L-methionine = a menaquinol + S-adenosyl-L-homocysteine + H(+) [RHEA:42640]
Other members. Genes: HY29_09995 (A0A062UC69), HY29_14460 (A0A062UCM9)
